# RNA biosynthesis > transcriptional regulation > transcription factor (PLATZ)

Organism: Brachypodium distachyon
Source: MapMan bin assignment (PLAZA 5.0)

Genes assigned to this bin (15):
LOC100830521 LOC100820983 LOC100840010 LOC100832335 LOC100836170 LOC100824968 LOC100828424 LOC100824979 LOC100836651 Bradi2g41235 LOC100837397 LOC100836876 LOC100836033 LOC100837533 Bradi3g06820

Identifier: 15.5.41
Parent bin: RNA biosynthesis > transcriptional regulation
